Pathway: Pyrimidine metabolism - Chryseobacterium indoltheticum
KEGG pathway cil00240
Organism: Chryseobacterium indoltheticum (Prokaryotes > Bacteria > Bacteroidota > Chryseobacterium)
The steps and any description are KEGG's general ones. This genome's genes are matched to them by orthology.
Class: Metabolism > Nucleotide metabolism

Pyrimidine ribonucleotide biosynthesis, UMP => UDP/UTP,CDP/CTP (module M00052, complete in this genome)
1) UMP <=> UDP. ATP + UMP <=> ADP + UDP (R00158, EC 2.7.4.22). Catalysed by uridylate kinase: EG358_11835.
2) UDP <=> UTP. ATP + UDP <=> ADP + UTP (R00156, EC 2.7.4.6). Catalysed by nucleoside-diphosphate kinase: EG358_12780.
3) UTP => CTP. ATP + UTP + Ammonia <=> ADP + Orthophosphate + CTP (R00571, EC 6.3.4.2). Catalysed by CTP synthase: EG358_05015. Alternatively: ATP + UTP + L-Glutamine + H2O <=> ADP + Orthophosphate + CTP + L-Glutamate (R00573, EC 6.3.4.2). Catalysed by CTP synthase: EG358_05015.
4) CTP <=> CDP. ATP + CDP <=> ADP + CTP (R00570, EC 2.7.4.6). Catalysed by nucleoside-diphosphate kinase: EG358_12780.

Deoxyribonucleotide biosynthesis, ADP/GDP/CDP/UDP => dATP/dGTP/dCTP/dUTP (module M00053, complete in this genome)
1) ADP => dADP. dADP + Thioredoxin disulfide + H2O <=> Thioredoxin + ADP (R02017, EC 1.17.4.1). Catalysed by ribonucleoside-diphosphate reductase alpha chain: EG358_16445; ribonucleoside-diphosphate reductase beta chain: EG358_16440.
2) dADP => dATP. ATP + dADP <=> ADP + dATP (R01137, EC 2.7.4.6). Catalysed by nucleoside-diphosphate kinase: EG358_12780.
3) New starting compound: GDP => dGDP. dGDP + Thioredoxin disulfide + H2O <=> GDP + Thioredoxin (R02019, EC 1.17.4.1). Catalysed by ribonucleoside-diphosphate reductase alpha chain: EG358_16445; ribonucleoside-diphosphate reductase beta chain: EG358_16440.
4) dGDP => dGTP. ATP + dGDP <=> ADP + dGTP (R01857, EC 2.7.4.6). Catalysed by nucleoside-diphosphate kinase: EG358_12780.
5) New starting compound: CDP => dCDP. dCDP + Thioredoxin disulfide + H2O <=> Thioredoxin + CDP (R02024, EC 1.17.4.1). Catalysed by ribonucleoside-diphosphate reductase alpha chain: EG358_16445; ribonucleoside-diphosphate reductase beta chain: EG358_16440.
6) dCDP <=> dCTP. ATP + dCDP <=> ADP + dCTP (R02326, EC 2.7.4.6). Catalysed by nucleoside-diphosphate kinase: EG358_12780.
7) New starting compound: UDP => dUDP. dUDP + Thioredoxin disulfide + H2O <=> Thioredoxin + UDP (R02018, EC 1.17.4.1). Catalysed by ribonucleoside-diphosphate reductase alpha chain: EG358_16445; ribonucleoside-diphosphate reductase beta chain: EG358_16440.
8) dUDP <=> dUTP. ATP + dUDP <=> ADP + dUTP (R02331, EC 2.7.4.6). Catalysed by nucleoside-diphosphate kinase: EG358_12780.

Pyrimidine deoxyribonucleotide biosynthesis, UDP => dTTP (module M00938, partly present)
1) UDP => dUDP. Reaction R02018 (EG358_16445, EG358_16440), as in step 7 of module M00053.
2) dUDP <=> dUTP. Reaction R02331 (EG358_12780), as in step 8 of module M00053.
3) dUTP => dUMP. Reaction R02100. No gene is listed for this step.
4) dUMP => dTMP. dUMP + 5,10-Methylenetetrahydrofolate <=> Dihydrofolate + dTMP (R02101, EC 2.1.1.45). Catalysed by thymidylate synthase: EG358_06020.
5) dTMP => dTDP. Reaction R02094. No gene is listed for this step.
6) dTDP <=> dTTP. ATP + dTDP <=> ADP + dTTP (R02093, EC 2.7.4.6). Catalysed by nucleoside-diphosphate kinase: EG358_12780.

Further reactions
* L-Glutamine => Carbamoyl phosphate. 2 ATP + L-Glutamine + HCO3- + H2O <=> 2 ADP + Orthophosphate + L-Glutamate + Carbamoyl phosphate (R00575, EC 6.3.5.5). Catalysed by carbamoyl-phosphate synthase large subunit: EG358_10825; carbamoyl-phosphate synthase small subunit: EG358_10820.
* Carbamoyl phosphate => N-Carbamoyl-L-aspartate. Carbamoyl phosphate + L-Aspartate <=> Orthophosphate + N-Carbamoyl-L-aspartate (R01397, EC 2.1.3.2). Catalysed by aspartate carbamoyltransferase catalytic subunit: EG358_10815.
* N-Carbamoyl-L-aspartate <=> (S)-Dihydroorotate. (S)-Dihydroorotate + H2O <=> N-Carbamoyl-L-aspartate (R01993, EC 3.5.2.3). Catalysed by dihydroorotase: EG358_03965.
* (S)-Dihydroorotate <=> Orotate. (S)-Dihydroorotate + Quinone <=> Orotate + Hydroquinone (R01868, EC 1.3.5.2). Catalysed by dihydroorotate dehydrogenase: EG358_02635.
* Orotate + 5-Phospho-alpha-D-ribose 1-diphosphate <=> Orotidine 5'-phosphate. Orotidine 5'-phosphate + Diphosphate <=> Orotate + 5-Phospho-alpha-D-ribose 1-diphosphate (R01870, EC 2.4.2.10). Catalysed by uridine monophosphate synthetase: EG358_17945.
* Orotidine 5'-phosphate => UMP. Orotidine 5'-phosphate <=> UMP + CO2 (R00965, EC 4.1.1.23). Catalysed by uridine monophosphate synthetase: EG358_17945.
* Uracil => UMP. UMP + Diphosphate <=> Uracil + 5-Phospho-alpha-D-ribose 1-diphosphate (R00966, EC 2.4.2.9). Catalysed by uracil phosphoribosyltransferase: EG358_17610.
* UMP => Uridine. UMP + H2O <=> Uridine + Orthophosphate (R00963, EC 3.1.3.5). Catalysed by 5'-nucleotidase: EG358_05495; 5'/3'-nucleotidase: surE (EG358_01565).
* Uridine => UMP. ATP + Uridine <=> ADP + UMP (R00964, EC 2.7.1.48). Catalysed by uridine kinase: EG358_13100.
* Uridine => UMP. UTP + Uridine <=> UDP + UMP (R00967). Catalysed by uridine kinase: EG358_13100.
* Uridine => UMP. GTP + Uridine <=> GDP + UMP (R00968, EC 2.7.1.48). Catalysed by uridine kinase: EG358_13100.
* Uridine => UMP. ITP + Uridine <=> IDP + UMP (R00970). Catalysed by uridine kinase: EG358_13100.
* Uridine <=> Uracil. Uridine + Orthophosphate <=> Uracil + alpha-D-Ribose 1-phosphate (R01876, EC 2.4.2.3). Catalysed by uridine phosphorylase: EG358_11550.
* Uridine => UMP. dGTP + Uridine <=> dGDP + UMP (R01880). Catalysed by uridine kinase: EG358_13100.
* Uridine => UMP. dTTP + Uridine <=> dTDP + UMP (R02097). Catalysed by uridine kinase: EG358_13100.
* Uridine => UMP. dCTP + Uridine <=> dCDP + UMP (R02327). Catalysed by uridine kinase: EG358_13100.
* Uridine => UMP. dUTP + Uridine <=> dUDP + UMP (R02332). Catalysed by uridine kinase: EG358_13100.
* dUMP => Deoxyuridine. dUMP + H2O <=> Deoxyuridine + Orthophosphate (R02102, EC 3.1.3.5). Catalysed by 5'-nucleotidase: EG358_05495; 5'/3'-nucleotidase: surE.
* Deoxyuridine => dUMP. ATP + Deoxyuridine <=> ADP + dUMP (R02099, EC 2.7.1.21). Catalysed by thymidine kinase: EG358_01505.
* Deoxyuridine <=> Uracil. Deoxyuridine + Orthophosphate <=> Uracil + 2-Deoxy-D-ribose 1-phosphate (R02484, EC 2.4.2.3). Catalysed by uridine phosphorylase: EG358_11550.
* dTMP => Thymidine. dTMP + H2O <=> Thymidine + Orthophosphate (R01569, EC 3.1.3.5). Catalysed by 5'-nucleotidase: EG358_05495; 5'/3'-nucleotidase: surE.
* Thymidine => dTMP. ATP + Thymidine <=> ADP + dTMP (R01567, EC 2.7.1.21). Catalysed by thymidine kinase: EG358_01505.
* dTTP => dTMP. dTTP + H2O <=> dTMP + Diphosphate (R11323, EC 3.6.1.-). Catalysed by nucleoside triphosphate pyrophosphatase: maf (EG358_01405).
* UTP => UMP. UTP + H2O <=> UMP + Diphosphate (R00662, EC 3.6.1.-). Catalysed by nucleoside triphosphate pyrophosphatase: maf.
* CTP => CMP. CTP + H2O <=> CMP + Diphosphate (R00515, EC 3.6.1.-). Catalysed by nucleoside triphosphate pyrophosphatase: maf.
* Cytidine => CMP. ATP + Cytidine <=> ADP + CMP (R00513, EC 2.7.1.48). Catalysed by uridine kinase: EG358_13100.
* CMP => Cytidine. CMP + H2O <=> Cytidine + Orthophosphate (R00511, EC 3.1.3.5). Catalysed by 5'-nucleotidase: EG358_05495; 5'/3'-nucleotidase: surE.
* Cytidine => CMP. UTP + Cytidine <=> UDP + CMP (R00516). Catalysed by uridine kinase: EG358_13100.
* CMP <=> CDP. ATP + CMP <=> ADP + CDP (R00512, EC 2.7.4.25). Catalysed by CMP/dCMP kinase: EG358_11825.
* dCMP => dUMP. dCMP + H2O <=> dUMP + Ammonia (R01663, EC 3.5.4.12). Catalysed by dCMP deaminase: EG358_00285.
* dCMP => Deoxycytidine. dCMP + H2O <=> Deoxycytidine + Orthophosphate (R01664, EC 3.1.3.5). Catalysed by 5'-nucleotidase: EG358_05495; 5'/3'-nucleotidase: surE.
* Deoxycytidine => dCMP. ATP + Deoxycytidine <=> ADP + dCMP (R01666, EC 2.7.1.74). Catalysed by deoxyadenosine/deoxycytidine kinase: EG358_14500.
* dCMP <=> dCDP. ATP + dCMP <=> ADP + dCDP (R01665, EC 2.7.4.25). Catalysed by CMP/dCMP kinase: EG358_11825.
* 2'-Deoxy-5-hydroxymethylcytidine-5'-diphosphate => 2'-Deoxy-5-hydroxymethylcytidine-5'-triphosphate. 2'-Deoxy-5-hydroxymethylcytidine-5'-diphosphate + ATP <=> 2'-Deoxy-5-hydroxymethylcytidine-5'-triphosphate + ADP (R00139, EC 2.7.4.6). Catalysed by nucleoside-diphosphate kinase: EG358_12780.
* Deoxycytidine => Deoxyuridine. Deoxycytidine + H2O <=> Deoxyuridine + Ammonia (R02485, EC 3.5.4.5). Catalysed by cytidine deaminase: cdd (EG358_15485).
* dCTP => dUTP. dCTP + H2O <=> dUTP + Ammonia (R02325, EC 3.5.4.13). Catalysed by dCTP deaminase: dcd (EG358_01355).
* Cytidine => CMP. GTP + Cytidine <=> GDP + CMP (R00517, EC 2.7.1.48). Catalysed by uridine kinase: EG358_13100.
* Cytidine => CMP. dATP + Cytidine <=> dADP + CMP (R01548). Catalysed by uridine kinase: EG358_13100.
* Cytidine => Uridine. Cytidine + H2O <=> Uridine + Ammonia (R01878, EC 3.5.4.5). Catalysed by cytidine deaminase: cdd.
* Cytidine => CMP. dGTP + Cytidine <=> dGDP + CMP (R02091). Catalysed by uridine kinase: EG358_13100.
* Cytidine => CMP. dCTP + Cytidine <=> dCDP + CMP (R02371). Catalysed by uridine kinase: EG358_13100.
* Cytidine => CMP. dUTP + Cytidine <=> dUDP + CMP (R02372). Catalysed by uridine kinase: EG358_13100.
* 3'-UMP => Uridine. 3'-UMP + H2O <=> Uridine + Orthophosphate (R01877, EC 3.1.3.6). Catalysed by 5'/3'-nucleotidase: surE.
* 3'-CMP => Cytidine. 3'-CMP + H2O <=> Cytidine + Orthophosphate (R02370, EC 3.1.3.6). Catalysed by 5'/3'-nucleotidase: surE.

Modules complete in this genome
* Pyrimidine ribonucleotide biosynthesis, UMP => UDP/UTP,CDP/CTP (M00052)
* Deoxyribonucleotide biosynthesis, ADP/GDP/CDP/UDP => dATP/dGTP/dCTP/dUTP (M00053)
